Tyrosine metabolism - Corynebacterium cystitidis
KEGG pathway ccys00350
Organism: Corynebacterium cystitidis (Prokaryotes > Bacteria > Actinomycetota > Corynebacterium)
Projected from a reference pathway through KEGG orthologs, so not all of it need apply to this organism.
Class: Metabolism > Amino acid metabolism

Reactions
L-Tyrosine <=> 3-(4-Hydroxyphenyl)pyruvate. L-Tyrosine + 2-Oxoglutarate <=> 3-(4-Hydroxyphenyl)pyruvate + L-Glutamate (R00734, EC 2.6.1.9). Catalysed by histidinol-phosphate aminotransferase: hisC (SAMEA4530656_0775), pat (SAMEA4530656_2379).
L-Tyrosine <=> Phenol. L-Tyrosine + H2O <=> Phenol + Pyruvate + Ammonia (R00728, EC 4.1.99.2). Catalysed by tyrosine phenol-lyase: tnaA (SAMEA4530656_1651).
2,5-Dihydroxybenzoate => Maleylpyruvate. 2,5-Dihydroxybenzoate + Oxygen <=> Maleylpyruvate (R02656, EC 1.13.11.4). Catalysed by gentisate 1,2-dioxygenase: SAMEA4530656_1552.
Maleylpyruvate <=> 3-Fumarylpyruvate (R03868, EC 5.2.1.4). Catalysed by maleylpyruvate isomerase: SAMEA4530656_1554.
3-Fumarylpyruvate => Pyruvate + Fumarate. 3-Fumarylpyruvate + H2O <=> Fumarate + Pyruvate (R01085, EC 3.7.1.5). Catalysed by acylpyruvate hydrolase: NagK (SAMEA4530656_1553).
Succinate semialdehyde => Succinate. Succinate semialdehyde + NAD+ + H2O <=> Succinate + NADH + H+ (R00713, EC 1.2.1.16). Catalysed by succinate-semialdehyde dehydrogenase / glutarate-semialdehyde dehydrogenase: gabD2 (SAMEA4530656_0628), gabD1_2 (SAMEA4530656_1828), gabD (SAMEA4530656_1851), sad (SAMEA4530656_1859).
Succinate semialdehyde => Succinate. Succinate semialdehyde + NADP+ + H2O <=> Succinate + NADPH + H+ (R00714, EC 1.2.1.16, 1.2.1.79). Catalysed by succinate-semialdehyde dehydrogenase / glutarate-semialdehyde dehydrogenase: gabD2, gabD1_2, gabD, sad.
